Organism: Candidatus Thioglobus autotrophicus. Proteins placed by automatic annotation (unreviewed entries).

Sub-pathway: D-ribose 5-phosphate from D-ribulose 5-phosphate (non-oxidative stage)
Step 1 of 1: ribose-5-phosphate isomerase (EC 5.3.1.6). Genes: rpiA (SP60_05560, A0A0M5LEM0)
  aldehydo-D-ribose 5-phosphate = D-ribulose 5-phosphate [RHEA:14657]

Pathway: pentose phosphate pathway (carbohydrate degradation) in Candidatus Thioglobus autotrophicus.
